Methane metabolism in Paenibacillus ihumii DSM 100664
Subsystem of AGORA2 Paenibacillus ihumii DSM 100664, a genome-scale metabolic model of Paenibacillus ihumii DSM 100664, version 2.01. It holds 5 reactions and 4 genes.
Reactions are grouped by the subsystem they have in other AGORA2 strains.

1. D-arabino-3-Hexulose 6-phosphate formaldehyde-lyase (AB6P3HXLL), EC 4.1.2.43
   formaldehyde + D-ribulose 5-phosphate(2-) <-> D-arabino-6-Phospho-hex-3-ulose  (cytoplasm)
   Genes: BN2762_RS23575
   MetaNetX MNXR5933

2. 6-phospho-3-hexuloisomerase (6P3HXI), EC 5.3.1.27
   D-arabino-6-Phospho-hex-3-ulose <-> D-Fructose 6-phosphate  (cytoplasm)
   Genes: BN2762_RS23570
   MetaNetX MNXR85335

3. formaldehyde dehydrogenase (FALDH2), EC 1.1.1, 1.1.1.284
   hydroxymethylglutathione + NAD+ <-> S-formylglutathionate(1-) + H+ + NADH  (cytoplasm)
   Genes: BN2762_RS26790
   MetaNetX MNXR2062

4. S-(hydroxymethyl)glutathione:NADP+ oxidoreductase (SHMGTyOX), EC 1.1.1.284
   S-(hydroxymethyl)glutathione(1-) + NADP+ <-> S-formylglutathionate(1-) + H+ + NADPH  (cytoplasm)
   Genes: BN2762_RS26790
   MetaNetX MNXR8605

5. (2R)-O-phospho-3-sulfolactate sulfo-lyase (PSLACL), EC 4.4.1.19
   (2R)-O-phospho-3-sulfolactic acid <-> H+ + Phosphoenolpyruvate + Sulfite  (cytoplasm)
   Genes: BN2762_RS04030
   MetaNetX MNXR71232

Genes: BN2762_RS23570, BN2762_RS23575, BN2762_RS26790, BN2762_RS04030